1-deoxy-D-xylulose 5-phosphate biosynthesis in Vibrio navarrensis

Class: Metabolic intermediate biosynthesis. Proteins placed by automatic annotation (unreviewed entries).

Sub-pathway: 1-deoxy-D-xylulose 5-phosphate from D-glyceraldehyde 3-phosphate and pyruvate
Step 1 of 1: 1-deoxy-D-xylulose-5-phosphate synthase (EC 2.2.1.7). Genes: dxs (EA26_04215, A0A099LQR7)
  D-glyceraldehyde 3-phosphate + pyruvate + H(+) = 1-deoxy-D-xylulose 5-phosphate + CO2 [RHEA:12605]
